One subsystem of EMBL GEMs Chlorobaculum limnaeum DSM 1677, a genome-scale metabolic model of Chlorobaculum limnaeum DSM 1677: 59 reactions and 4 genes.
The model file names no subsystems; reactions are grouped by the subsystem or pathway that their identifiers have in BiGG, VMH, KEGG or MetaCyc, so a group may be only a fragment of its pathway.

reaction | equation | compartment | EC | gene rule | PMID
D Glycerate 2 phosphate transport via diffusion extracellular to periplasm | D-Glycerate 2-phosphate [extracellular space] <=> D-Glycerate 2-phosphate [periplasm] | several | - | WP_069811224.1 | -
3 Phospho D glycerate transport via diffusion extracellular to periplasm | 3-Phospho-D-glycerate [extracellular space] <=> 3-Phospho-D-glycerate [periplasm] | several | - | WP_069811224.1 | -
Cisaconitat transport via diffusion extracellular to periplasm | Cis-Aconitate [extracellular space] <=> Cis-Aconitate [periplasm] | several | - | WP_069811224.1 | -
Acetate transport via diffusion (extracellular to periplasm) | Acetate [extracellular space] <=> Acetate [periplasm] | several | - | WP_069809099.1 or WP_069810208.1 | -
D-alanyl-D-alanine (DalaDala) transport via diffusion (extracellular to periplasm) | D-Alanyl-D-alanine [extracellular space] <=> D-Alanyl-D-alanine [periplasm] | several | - | - | -
GlcNAc-anhMurNAc transport via diffusion (extracellular to periplasm) | N-Acetyl-D-glucosamine(anhydrous)N-Acetylmuramic acid [extracellular space] <=> N-Acetyl-D-glucosamine(anhydrous)N-Acetylmuramic acid [periplasm] | several | - | - | -
Arsenite transport via diffusion (extracellular to periplasm) | Arsenite [extracellular space] <=> Arsenite [periplasm] | several | - | - | -
Butyrate transport via diffusion (extracellular to periplasm) | Butyrate (n-C4:0) [extracellular space] <=> Butyrate (n-C4:0) [periplasm] | several | - | WP_069809099.1 or WP_069810208.1 | -
Calcium (Ca+2) transport via diffusion (extracellular to periplasm) | Calcium [extracellular space] <=> Calcium [periplasm] | several | 3.6.3.8 | WP_069809099.1 or WP_069810208.1 | -
Cadmium (Cd+2) transport via diffusion (extracellular to periplasm) | Cadmium [extracellular space] <=> Cadmium [periplasm] | several | - | WP_069809099.1 or WP_069810208.1 | -
Chloride (Cl-1) transport via diffusion (extracellular to periplasm) | Chloride [extracellular space] <=> Chloride [periplasm] | several | - | WP_069809099.1 or WP_069810208.1 | -
CO2 transport via diffusion (extracellular to periplasm) | CO2 [extracellular space] <=> CO2 [periplasm] | several | - | WP_069809099.1 or WP_069810208.1 | -
Cobalt (Co+2) transport via diffusion (extracellular to periplasm) | Co2+ [extracellular space] <=> Co2+ [periplasm] | several | - | WP_069809099.1 or WP_069810208.1 | -
Copper (Cu+2) transport via diffusion (extracellular to periplasm) | Cu2+ [extracellular space] <=> Cu2+ [periplasm] | several | - | WP_069809099.1 or WP_069810208.1 | -
L-cysteine transport via diffusion (extracellular to periplasm) | L-Cysteine [extracellular space] <=> L-Cysteine [periplasm] | several | - | - | -
D-Alanine transport via diffusion (extracellular to periplasm) | D-Alanine [extracellular space] <=> D-Alanine [periplasm] | several | - | - | -
D-arabinose transport via diffusion (extracellular to periplasm) | D Arabinose [extracellular space] <=> D Arabinose [periplasm] | several | - | WP_069811224.1 | -
Deoxyribose transport via diffusion extracellular to periplasm | Deoxyribose [extracellular space] <=> Deoxyribose [periplasm] | several | - | WP_069811224.1 | -
Ethanol transport via diffusion (extracellular to periplasm) | Ethanol [extracellular space] <=> Ethanol [periplasm] | several | - | WP_069809099.1 or WP_069810208.1 | -
Iron (II) transport via diffusion (extracellular to periplasm) | Fe2+ [extracellular space] <=> Fe2+ [periplasm] | several | - | WP_069809099.1 or WP_069810208.1 | -
Iron (III) transport via diffusion (extracellular to periplasm) | Fe3+ [extracellular space] <=> Fe3+ [periplasm] | several | - | WP_069809099.1 or WP_069810208.1 | -
Formamide transport via diffusion extracellular to periplasm | Formamide [extracellular space] <=> Formamide [periplasm] | several | - | WP_069811224.1 | -
Formate transport via diffusion (extracellular to periplasm) | Formate [extracellular space] <=> Formate [periplasm] | several | - | WP_069809099.1 or WP_069810208.1 | -
Glycero-3-phosphoethanolamine transport via diffusion (extracellular to periplasm) | Sn-Glycero-3-phosphoethanolamine [extracellular space] <=> Sn-Glycero-3-phosphoethanolamine [periplasm] | several | - | - | -
D-gluconate transport via diffusion (extracellular to periplasm) | D-Gluconate [extracellular space] <=> D-Gluconate [periplasm] | several | - | - | -
Glucose transport via diffusion (extracellular to periplasm) | D-Glucose [extracellular space] <=> D-Glucose [periplasm] | several | - | - | -
D-glucuronat transport via diffusion (extracellular to periplasm) | D-Glucuronate [extracellular space] <=> D-Glucuronate [periplasm] | several | - | WP_069809099.1 or WP_069810208.1 | -
Glycerol transport via diffusion (extracellular to periplasm) | Glycerol [extracellular space] <=> Glycerol [periplasm] | several | - | WP_069809099.1 or WP_069810208.1 | -
H2O transport via diffusion (extracellular to periplasm) | H2O [extracellular space] <=> H2O [periplasm] | several | - | WP_069809099.1 or WP_069810208.1 or WP_069811532.1 (can also be spontaneous) | -
Hydrogen transport via diffusion (extracellular to periplasm) | H2 [extracellular space] <=> H2 [periplasm] | several | - | WP_069809099.1 or WP_069810208.1 | -
Proton transport via diffusion (extracellular to periplasm) | H+ [extracellular space] <=> H+ [periplasm] | several | - | WP_069809099.1 or WP_069810208.1 | -
Hypoxanthine transport via diffusion (extracellular to periplasm) | Hypoxanthine [extracellular space] <=> Hypoxanthine [periplasm] | several | - | WP_069809099.1 or WP_069810208.1 | -
Citrate transport via diffusion extracellular to periplasm | Isocitrate [extracellular space] <=> Isocitrate [periplasm] | several | - | WP_069811224.1 | -
L-isoleucine transport via diffusion (extracellular to periplasm) | L-Isoleucine [extracellular space] <=> L-Isoleucine [periplasm] | several | - | WP_069809099.1 or WP_069810208.1 | -
Potassium transport via diffusion (extracellular to periplasm) | Potassium [extracellular space] <=> Potassium [periplasm] | several | - | WP_069809099.1 or WP_069810208.1 | -
L-leucine transport via diffusion (extracellular to periplasm) | L-Leucine [extracellular space] <=> L-Leucine [periplasm] | several | - | WP_069809099.1 or WP_069810208.1 | -
L-lysine transport via diffusion (extracellular to periplasm) | L-Lysine [extracellular space] <=> L-Lysine [periplasm] | several | - | WP_069809099.1 or WP_069810208.1 | -
Melibiose transport via diffusion (extracellular to periplasm) | Melibiose [extracellular space] <=> Melibiose [periplasm] | several | - | - | -
Methanol transport via diffusion (extracellular to periplasm) | Methanol [extracellular space] <=> Methanol [periplasm] | several | - | WP_069809099.1 or WP_069810208.1 | -
Magnesium (Mg+2) transport via diffusion (extracellular to periplasm) | Magnesium [extracellular space] <=> Magnesium [periplasm] | several | - | WP_069809099.1 or WP_069810208.1 | -
Manganese (Mn+2) transport via diffusion (extracellular to periplasm) | Mn2+ [extracellular space] <=> Mn2+ [periplasm] | several | - | WP_069809099.1 or WP_069810208.1 | -
Molybdate transport via diffusion (extracellular to periplasm) | Molybdate [extracellular space] <=> Molybdate [periplasm] | several | - | WP_069809099.1 or WP_069810208.1 | -
Sodium transport via diffusion (extracellular to periplasm) | Sodium [extracellular space] <=> Sodium [periplasm] | several | - | WP_069809099.1 or WP_069810208.1 | -
Ammonia transport via diffusion (extracellular to periplasm) | Ammonium [extracellular space] <=> Ammonium [periplasm] | several | - | WP_069809099.1 or WP_069810208.1 (can also be spontaneous) | -
Nickel transport via diffusion (extracellular to periplasm) | Nickel [extracellular space] <=> Nickel [periplasm] | several | - | WP_069809099.1 or WP_069810208.1 | -
Nitrite transport via diffusion (extracellular to periplasm) | Nitrite [extracellular space] <=> Nitrite [periplasm] | several | - | WP_069809099.1 or WP_069810208.1 | -
Nitrate transport via diffusion (extracellular to periplasm) | Nitrate [extracellular space] <=> Nitrate [periplasm] | several | - | WP_069809099.1 or WP_069810208.1 | -
Oxaloacetate transport via diffusion extracellular to periplasm | Oxaloacetate [extracellular space] <=> Oxaloacetate [periplasm] | several | 5.3.2.2 | WP_069811224.1 | -
Phosphate transport via diffusion (extracellular to periplasm) | Phosphate [extracellular space] <=> Phosphate [periplasm] | several | - | WP_069809099.1 or WP_069810208.1 | -
Propionate transport via diffusion | Propionate (n-C3:0) [extracellular space] <=> Propionate (n-C3:0) [periplasm] | several | - | WP_069809099.1 or WP_069810208.1 | -
L-Prolinylglycine transport via diffusion (extracellular to periplasm) | L-Prolinylglycine [extracellular space] <=> L-Prolinylglycine [periplasm] | several | - | - | -
Pyruvate transport via diffusion (extracellular to periplasm) | Pyruvate [extracellular space] <=> Pyruvate [periplasm] | several | - | WP_069809099.1 or WP_069810208.1 | -
Raffinose transport transport via diffusion extracellular to periplasm | Raffinose [extracellular space] <=> Raffinose [periplasm] | several | - | WP_069811224.1 | -
Ribose transport via diffusion (extracellular to periplasm) | D-Ribose [extracellular space] <=> D-Ribose [periplasm] | several | - | - | -
Sulfate transport via diffusion (extracellular to periplasm) | Sulfate [extracellular space] <=> Sulfate [periplasm] | several | - | WP_069809099.1 or WP_069810208.1 | -
Tetrathionate transport via diffusion extracellular to periplasm | Tetrathionate [extracellular space] <=> Tetrathionate [periplasm] | several | - | WP_069811224.1 | -
Thiosulfate transport via diffusion (extracellular to periplasm) | Thiosulfate [extracellular space] <=> Thiosulfate [periplasm] | several | - | WP_069809099.1 or WP_069810208.1 | -
L-valine transport via diffusion (extracellular to periplasm) | L-Valine [extracellular space] <=> L-Valine [periplasm] | several | - | WP_069809099.1 or WP_069810208.1 | -
Zinc (Zn+2) transport via diffusion (extracellular to periplasm) | Zinc [extracellular space] <=> Zinc [periplasm] | several | - | WP_069809099.1 or WP_069810208.1 | -

Subsystem: Transport, Outer Membrane Porin